A KEGG organism pathway
Organism: Desulfitobacterium dehalogenans (Prokaryotes > Bacteria > Clostridia > Desulfitobacterium)
Derived from the reference map by orthology, which does not show that the pathway is active here.

[Interactions and regulation (reference wiring, genes placed by orthology)]
* Desde_3530 [cheA] activates Desde_2741 [cheY]/Desde_3516 [cheY]/Desde_3898 [cheY] and Desde_3528 [cheB] by phosphorylation.
* Desde_3528 [cheB] activates and inhibits Desde_0065 [mcp] group (Desde_0065 [mcp], Desde_0066 [mcp], Desde_0248 [mcp], Desde_0297 [mcp], Desde_0533 [mcp], Desde_0611 [mcp], Desde_0642 [mcp], Desde_0789 [mcp], Desde_1262 [mcp], Desde_1470 [mcp], Desde_1580 [mcp], Desde_1657 [mcp], Desde_3590 [mcp], Desde_3736 [mcp], Desde_3792 [mcp], Desde_3901 [mcp], Desde_4181 [mcp]) by demethylation.
* Desde_0065 [mcp] group activates the complex of Desde_1471 [cheW]/Desde_3496 [cheW]/Desde_3529 [cheW] + Desde_3530 [cheA].
* Desde_2741 [cheY]/Desde_3516 [cheY]/Desde_3898 [cheY] acts indirectly on the complex of Desde_3517 [fliN] + Desde_3518 [fliM] + Desde_3524 [fliG].
* Desde_2741 [cheY]/Desde_3516 [cheY]/Desde_3898 [cheY] dissociates from Desde_2740 [cheC]/Desde_3506 [cheC].
* Desde_2740 [cheC]/Desde_3506 [cheC] binds Desde_3505 [cheD].
* Desde_3505 [cheD] activates Desde_0065 [mcp] group.
* The complex of Desde_3517 [fliN] + Desde_3518 [fliM] + Desde_3524 [fliG] acts indirectly on the complex of Desde_0241 [motA]/Desde_3558 [motA] + Desde_0242 [motB]/Desde_3559 [motB].
* Desde_3562 [cheR] activates and inhibits Desde_0065 [mcp] group by methylation.
* Desde_1796 [cheX] inhibits Desde_2741 [cheY]/Desde_3516 [cheY]/Desde_3898 [cheY] by dephosphorylation.
* Desde_3517 [fliN] inhibits Desde_2741 [cheY]/Desde_3516 [cheY]/Desde_3898 [cheY] by dephosphorylation.

[Genes]
* Desde_0065: methyl-accepting chemotaxis protein [K03406]
* Desde_0066: methyl-accepting chemotaxis protein [K03406]
* Desde_0248: methyl-accepting chemotaxis protein [K03406]
* Desde_0297: methyl-accepting chemotaxis protein [K03406]
* Desde_0533: methyl-accepting chemotaxis protein [K03406]
* Desde_0611: methyl-accepting chemotaxis protein [K03406]
* Desde_0642: methyl-accepting chemotaxis protein [K03406]
* Desde_0789: methyl-accepting chemotaxis protein [K03406]
* Desde_1262: methyl-accepting chemotaxis protein [K03406]
* Desde_1470: methyl-accepting chemotaxis protein [K03406]
* Desde_1580: methyl-accepting chemotaxis protein [K03406]
* Desde_1657: methyl-accepting chemotaxis protein [K03406]
* Desde_3590: methyl-accepting chemotaxis protein [K03406]
* Desde_3736: methyl-accepting chemotaxis protein [K03406]
* Desde_3792: methyl-accepting chemotaxis protein [K03406]
* Desde_3901: methyl-accepting chemotaxis protein [K03406]
* Desde_4181: methyl-accepting chemotaxis protein [K03406]
* Desde_3530: chemotaxis protein histidine kinase-like protein [K03407; EC 2.7.13.3]
* Desde_1471: chemotaxis signal transduction protein [K03408]
* Desde_3496: chemotaxis signal transduction protein [K03408]
* Desde_3529: chemotaxis signal transduction protein [K03408]
* Desde_2741: chemotaxis response regulator containing a CheY-like receiver domain and a methylesterase domain [K03413]
* Desde_3516: response regulator with CheY-like receiver, AAA-type ATPase, and DNA-binding domains [K03413]
* Desde_3898: response regulator with CheY-like receiver domain and winged-helix DNA-binding domain [K03413]
* Desde_2740: chemotaxis protein CheC, inhibitor of MCP methylation [K03410]
* Desde_3506: chemotaxis protein CheC, inhibitor of MCP methylation [K03410]
* Desde_1796: putative inhibitor of MCP methylation, CheC [K03409]
* Desde_3528: chemotaxis response regulator containing a CheY-like receiver domain and a methylesterase domain [K03412; EC 3.1.1.61, 3.5.1.44]
* Desde_3505: chemotaxis protein [K03411; EC 3.5.1.44]
* Desde_3562: methylase of chemotaxis methyl-accepting protein [K00575; EC 2.1.1.80]
* Desde_3524: flagellar motor switch protein FliG [K02410]
* Desde_3518: flagellar motor switch protein FliM [K02416]
* Desde_3517: CheC, inhibitor of MCP methylation [K02417]
* Desde_0241: flagellar motor component [K02556]
* Desde_3558: flagellar motor component [K02556]
* Desde_0242: flagellar motor protein [K02557]
* Desde_3559: flagellar motor protein [K02557]

The pathway described above: Bacterial chemotaxis - Desulfitobacterium dehalogenans
KEGG pathway ddh02030
Class: Cellular Processes > Cell motility
